Pathway: Quorum sensing - Mycobacterium paraintracellulare
KEGG pathway mir02024
Organism: Mycobacterium paraintracellulare (Prokaryotes > Bacteria > Actinomycetota > Mycobacterium)
Projected from a reference pathway through KEGG orthologs, so not all of it need apply to this organism.
Class: Cellular Processes > Cellular community - prokaryotes

[Genes]
- OCQ_30860: anthranilate synthase component I [K01657; EC 4.1.3.27]
- OCQ_18590: phospho-2-dehydro-3-deoxyheptonate aldolase [K01626; EC 2.5.1.54]
- OCQ_21740: 3-deoxy-7-phosphoheptulonate synthase [K01626; EC 2.5.1.54]
- OCQ_10670: KDP operon transcriptional regulatory protein KdpE [K07667]
- OCQ_43730: glutamate decarboxylase [K01580; EC 4.1.1.15]
- OCQ_11780: hypothetical protein [K01999]
- OCQ_19900: hypothetical protein [K01999]
- OCQ_14130: AMP-dependent synthetase and ligase [K01897; EC 6.2.1.3]
- OCQ_17900: AMP-dependent synthetase and ligase [K01897; EC 6.2.1.3]
- OCQ_21650: fadD15 [K01897; EC 6.2.1.3]
- OCQ_28710: AMP-dependent synthetase and ligase [K01897; EC 6.2.1.3]
- OCQ_41820: hypothetical protein [K01897; EC 6.2.1.3]
- OCQ_00940: transcriptional regulator, Crp/Fnr family protein [K10914]
- OCQ_02260: crp/FNR family transcriptional regulator [K10914]
- OCQ_03990: regulatory protein [K10914]
- OCQ_33300: riboflavin biosynthesis protein RibD [K11752; EC 3.5.4.26, 1.1.1.193]
- OCQ_04110: hypothetical protein [K15580]
- OCQ_04120: hypothetical protein [K15581]
- OCQ_04130: ABC transporter, permease protein DppC [K15582]
- OCQ_04140: dppD_1 [K10823, K15583]
- OCQ_34130: hypothetical protein [K02035]
- OCQ_52480: putative inner membrane protein translocase component YidC [K03217]
- OCQ_45330: preprotein translocase subunit SecE [K03073]
- OCQ_32990: preprotein translocase subunit SecG [K03075]
- OCQ_44360: preprotein translocase subunit SecY [K03076]
- OCQ_34160: preprotein translocase subunit YajC [K03210]
- OCQ_25820: preprotein translocase subunit SecA [K03070; EC 7.4.2.8]
- OCQ_41710: preprotein translocase subunit SecA [K03070; EC 7.4.2.8]
- OCQ_37360: hypothetical protein [K03110]
- OCQ_37280: signal recognition particle protein [K03106; EC 3.6.5.4]
